MapMan bin: Lipid metabolism > fatty acid biosynthesis > mitochondrial fatty acid synthase (mtFAS) system > acyl carrier protein (mtACP)
Species: Schrenkiella parvula
Database: MapMan bin assignment (PLAZA 5.0)
Identifier: 5.1.5.1
Parent bin: Lipid metabolism > fatty acid biosynthesis > mitochondrial fatty acid synthase (mtFAS) system

Genes assigned to this bin (4):
- Sp2g12330
- Sp4g26710
- Sp5g19950
- Sp7g05890
